Tropane, piperidine and pyridine alkaloid biosynthesis in Pyrobaculum arsenaticum (strain DSM 13514 / JCM 11321)
Subsystem of Path2Models BMID000000141621, a genome-scale metabolic model of Pyrobaculum arsenaticum (strain DSM 13514 / JCM 11321). It holds 3 reactions and 4 genes.
The model assigns no subsystems; reactions are grouped by the KEGG pathway of their KEGG reaction, so a group may be only a fragment of its pathway. Arrows are two-way because the pipeline did not curate directions.

reaction | equation | compartment | EC | gene rule | PMID
MNXR32168_i: L-Phenylalanine:2-oxoglutarate aminotransferase | 2-oxoglutarate + L-phenylalanine <-> keto-phenylpyruvate + L-glutamate | intracellular | 2.6.1.1, 2.6.1.24, 2.6.1.42, 2.6.1.5, 2.6.1.57, 2.6.1.58, 2.6.1.60, 2.6.1.7, 2.6.1.9 | PARS_RS00615 [Pars_0120] or PARS_RS00810 [Pars_0159] or PARS_RS09635 [Pars_1904] or PARS_RS10340 [Pars_2040] | -
MNXR8072_i: L-phenylalanine:pyruvate aminotransferase | pyruvate + L-phenylalanine <-> keto-phenylpyruvate + L-alanine zwitterion | intracellular | 2.6.1.58 | PARS_RS00615 [Pars_0120] or PARS_RS00810 [Pars_0159] or PARS_RS09635 [Pars_1904] or PARS_RS10340 [Pars_2040] | -
MNXR317_i: (S)-2-Amino-6-oxohexanoate hydro-lyase (spontaneous) | H(+) + H2O + L-1-piperideine-6-carboxylate <-> allysine zwitterion | intracellular | 1.4.1.18 | - | -